Mycobactin biosynthesis in Streptomyces griseoflavus Tu4000

Class: Siderophore biosynthesis. Proteins placed by automatic annotation (unreviewed entries).

Other members. Genes: SSRG_03318 (D9XR01), SSRG_01516 (D9XTE8), SSRG_04035 (D9XZ88)
